Pathway: Ribosome - Pediococcus inopinatus
KEGG pathway pio03010
Organism: Pediococcus inopinatus (Prokaryotes > Bacteria > Bacilli > Pediococcus)
Projected from a reference pathway through KEGG orthologs, so not all of it need apply to this organism.
Only part of this genome's gene assignments is listed here.
Class: Genetic Information Processing > Translation

Genes:
  PI20285_03015: 16S ribosomal RNA [K01977]
  PI20285_05955: 16S ribosomal RNA [K01977]
  PI20285_07630: 16S ribosomal RNA [K01977]
  PI20285_10170: 16S ribosomal RNA [K01977]
  PI20285_03020: 23S ribosomal RNA [K01980]
  PI20285_05940: 23S ribosomal RNA [K01980]
  PI20285_07615: 23S ribosomal RNA [K01980]
  PI20285_10175: 23S ribosomal RNA [K01980]
  rrf (PI20285_03025): 5S ribosomal RNA [K01985]
  rrf (PI20285_05935): 5S ribosomal RNA [K01985]
  rrf (PI20285_07610): 5S ribosomal RNA [K01985]
  rrf (PI20285_10180): 5S ribosomal RNA [K01985]
  PI20285_07235: 50S ribosomal protein L1 [K02863]
  PI20285_07230: 50S ribosomal protein L10 [K02864]
  PI20285_07240: 50S ribosomal protein L11 [K02867]
  PI20285_02705: 50S ribosomal protein L13 [K02871]
  PI20285_02595: 50S ribosomal protein L14 [K02874]
  PI20285_02640: 50S ribosomal protein L15 [K02876]
  PI20285_02580: 50S ribosomal protein L16 [K02878]
  PI20285_02680: 50S ribosomal protein L17 [K02879]
  PI20285_02625: 50S ribosomal protein L18 [K02881]
  PI20285_03955: 50S ribosomal protein L19 [K02884]
  PI20285_02560: 50S ribosomal protein L2 [K02886]
  PI20285_03405: 50S ribosomal protein L20 [K02887]
  PI20285_03640: 50S ribosomal protein L21 [K02888]
  PI20285_02570: 50S ribosomal protein L22 [K02890]
  PI20285_02555: 50S ribosomal protein L23 [K02892]
  PI20285_02600: 50S ribosomal protein L24 [K02895]
  PI20285_03650: 50S ribosomal protein L27 [K02899]
  PI20285_03780: 50S ribosomal protein L28 [K02902]
  PI20285_02585: 50S ribosomal protein L29 [K02904]
  PI20285_02545: 50S ribosomal protein L3 [K02906]
  PI20285_02635: 50S ribosomal protein L30 [K02907]
  PI20285_07805: 50S ribosomal protein L31 [K02909]
  PI20285_03460: 50S ribosomal protein L32 [K02911]
  PI20285_10785: 50S ribosomal protein L32 [K02911]
  PI20285_03540: 50S ribosomal protein L33 [K02913]
  PI20285_07255: 50S ribosomal protein L33 [K02913]
  PI20285_10775: 50S ribosomal protein L33 [K02913]
  PI20285_09625: 50S ribosomal protein L34 [K02914]
  PI20285_03400: 50S ribosomal protein L35 [K02916]
  PI20285_02660: 50S ribosomal protein L36 [K02919]
  PI20285_02550: 50S ribosomal protein L4 [K02926]
  PI20285_02605: 50S ribosomal protein L5 [K02931]
  PI20285_02620: 50S ribosomal protein L6 [K02933]
  PI20285_07225: 50S ribosomal protein L7/L12 [K02935]
  PI20285_09700: 50S ribosomal protein L9 [K02939]
  PI20285_04260: 30S ribosomal protein S1 [K02945]
  PI20285_02540: 30S ribosomal protein S10 [K02946]
  PI20285_02670: 30S ribosomal protein S11 [K02948]
  PI20285_02520: 30S ribosomal protein S12 [K02950]
  PI20285_02665: 30S ribosomal protein S13 [K02952]
  PI20285_02315: 30S ribosomal protein S14 [K02954]
  rpsN (PI20285_02610): 30S ribosomal protein S14 [K02954]
  PI20285_10770: 30S ribosomal protein S14 [K02954]
  PI20285_05170: 30S ribosomal protein S15 [K02956]
  PI20285_03935: 30S ribosomal protein S16 [K02959]
  PI20285_02590: 30S ribosomal protein S17 [K02961]
  PI20285_09670: 30S ribosomal protein S18 [K02963]
  PI20285_02565: 30S ribosomal protein S19 [K02965]
  PI20285_04605: 30S ribosomal protein S2 [K02967]
  PI20285_05175: 30S ribosomal protein S20 [K02968]
  PI20285_04405: 30S ribosomal protein S21 [K02970]
  PI20285_02575: 30S ribosomal protein S3 [K02982]
  PI20285_06340: 30S ribosomal protein S4 [K02986]
  PI20285_02630: 30S ribosomal protein S5 [K02988]
  PI20285_09660: 30S ribosomal protein S6 [K02990]
  PI20285_02525: 30S ribosomal protein S7 [K02992]
  PI20285_02615: 30S ribosomal protein S8 [K02994]
  PI20285_02710: 30S ribosomal protein S9 [K02996]
